Protein homeostasis > proteolysis > serine-type peptidase activities > S28-class serine carboxypeptidase
Brassica oleracea, MapMan bin assignment (PLAZA 5.0)

Identifier: 19.4.2.7
Parent bin: Protein homeostasis > proteolysis > serine-type peptidase activities

Genes assigned to this bin (12):
- BolC1t00264H
- BolC1t00780H
- BolC2t07202H
- BolC2t07206H
- BolC2t07207H
- BolC3t13722H
- BolC3t18255H
- BolC4t26937H
- BolC7t46582H
- BolC9t54265H
- BolC9t55891H
- BolC9t57627H
